Regulon: Bostr.0556s0069 targets
Species: Boechera stricta
Database: PlantRegMap
Method: promoter motif matches that lie in conserved elements or pass the FunTFBS conservation filter

Targets with a functional binding site (FunTFBS) (23):
Bostr.25463s0007, Bostr.30057s0081, Bostr.10199s0030, Bostr.7867s0897, Bostr.18473s0190, Bostr.9638s0123, Bostr.3288s0169, Bostr.6251s0089, Bostr.26959s0399, Bostr.3288s0090, Bostr.29827s0025, Bostr.18473s0191, Bostr.19424s0968, Bostr.26527s0011, Bostr.10040s0066, Bostr.20129s0210, Bostr.3288s0168, Bostr.3288s0089, Bostr.18473s0271, Bostr.10273s0009, Bostr.26833s0239, Bostr.29827s0211, Bostr.26833s0514

Targets with a motif in a conserved element (147):
Bostr.22252s0260 Bostr.20055s0063 Bostr.26833s0677 Bostr.25542s0115 Bostr.20505s0167 Bostr.26833s0552 Bostr.23794s0689 Bostr.19424s0893 Bostr.15774s0267 Bostr.22252s0115 Bostr.30275s0158 Bostr.8819s0145 Bostr.13129s0120 Bostr.24513s0217 Bostr.25993s0444 Bostr.19046s0062 Bostr.7867s0582 Bostr.3751s0046 Bostr.2983s0112 Bostr.7903s0043 Bostr.26326s0086 Bostr.23794s0423 Bostr.13129s0062 Bostr.30275s0045 Bostr.12659s0162
Bostr.26833s0385 Bostr.5325s0035 Bostr.25993s0443 Bostr.22157s0179 Bostr.0697s0106 Bostr.25219s0267 Bostr.2392s0003 Bostr.3148s0221 Bostr.2128s0075 Bostr.23794s0533 Bostr.30275s0460 Bostr.25219s0128 Bostr.13158s0143 Bostr.25219s0262 Bostr.10273s0449 Bostr.0568s0238 Bostr.25463s0416 Bostr.13671s0014 Bostr.25375s0017 Bostr.10273s0250 Bostr.3288s0070 Bostr.2128s0078 Bostr.13671s0313 Bostr.13553s0004 Bostr.25993s0432
Bostr.23794s0331 Bostr.7867s0830 Bostr.7867s1426 Bostr.3288s0160 Bostr.25993s0059 Bostr.25993s0200 Bostr.23794s0188 Bostr.25993s0248 Bostr.13158s0026 Bostr.7867s0428 Bostr.7867s0398 Bostr.2618s0063 Bostr.7867s0686 Bostr.3359s0122 Bostr.3053s0019 Bostr.26833s0336 Bostr.6251s0005 Bostr.9345s0075 Bostr.7867s1326 Bostr.15697s0217 Bostr.7867s1532 Bostr.25542s0140 Bostr.13129s0213 Bostr.0124s0086 Bostr.0697s0063
Bostr.9638s0125 Bostr.19424s0336 Bostr.10273s0463 Bostr.20903s0039 Bostr.7867s1568 Bostr.2902s0279 Bostr.26092s0002 Bostr.26833s0875 Bostr.20903s0102 Bostr.25219s0556 Bostr.1040s0028 Bostr.18473s0097 Bostr.29827s0234 Bostr.2983s0003 Bostr.24513s0199 Bostr.2021s0080 Bostr.25219s0524 Bostr.19046s0025 Bostr.2902s0044 Bostr.3640s0122 Bostr.10058s0036 Bostr.6864s0079 Bostr.26527s0443 Bostr.19424s0533 Bostr.25993s0488
Bostr.5763s0056 Bostr.6251s0071 Bostr.13208s0042 Bostr.0556s0385 Bostr.7867s0475 Bostr.3877s0033 Bostr.26613s0008 Bostr.26959s0110 Bostr.30275s0159 Bostr.23794s0305 Bostr.30275s0461 Bostr.30275s0144 Bostr.0568s0012 Bostr.15774s0225 Bostr.25993s0367 Bostr.10064s0039 Bostr.10040s0217 Bostr.7867s0605 Bostr.13158s0184 Bostr.0568s0239 Bostr.15774s0078 Bostr.25993s0513 Bostr.20505s0138 Bostr.3148s0199 Bostr.12659s0008
Bostr.29223s0194 Bostr.8819s0079 Bostr.19424s0125 Bostr.25463s0115 Bostr.13553s0005 Bostr.7867s0831 Bostr.5325s0016 Bostr.25494s0036 Bostr.10058s0043 Bostr.0568s0539 Bostr.19424s0637 Bostr.0568s0535 Bostr.25375s0038 Bostr.9638s0032 Bostr.0568s0431 Bostr.7867s1362 Bostr.6251s0119 Bostr.30275s0373 Bostr.3148s0214 Bostr.19046s0024 Bostr.19424s0773 Bostr.13158s0279
